Purine metabolism - Thermococcus sp. 2319x1
KEGG pathway thv00230
Organism: Thermococcus sp. 2319x1 (Prokaryotes > Archaea > Methanobacteriota > Thermococcus)
The steps and any description are KEGG's general ones. This genome's genes are matched to them by orthology.
Class: Metabolism > Nucleotide metabolism

De novo purine biosynthesis, PRPP + glutamine => IMP (module M00048, complete in this genome):
1. 5-Phospho-alpha-D-ribose 1-diphosphate + L-Glutamine => 5-Phosphoribosylamine. 5-Phosphoribosylamine + Diphosphate + L-Glutamate <=> L-Glutamine + 5-Phospho-alpha-D-ribose 1-diphosphate + H2O (R01072, EC 2.4.2.14). Catalysed by amidophosphoribosyltransferase: ADU37_CDS22820.
2. 5-Phosphoribosylamine => 5'-Phosphoribosylglycinamide. ATP + 5-Phosphoribosylamine + Glycine <=> ADP + Orthophosphate + 5'-Phosphoribosylglycinamide (R04144, EC 6.3.4.13). Catalysed by phosphoribosylamine---glycine ligase: ADU37_CDS22700.
3. 5'-Phosphoribosylglycinamide => 5'-Phosphoribosyl-N-formylglycinamide. Formate + ATP + 5'-Phosphoribosylglycinamide <=> ADP + Orthophosphate + 5'-Phosphoribosyl-N-formylglycinamide (R06974, EC 6.3.1.21). Catalysed by phosphoribosylglycinamide formyltransferase 2: ADU37_CDS22790.
4. 5'-Phosphoribosyl-N-formylglycinamide => 2-(Formamido)-N1-(5'-phosphoribosyl)acetamidine. ATP + 5'-Phosphoribosyl-N-formylglycinamide + L-Glutamine + H2O <=> ADP + Orthophosphate + 2-(Formamido)-N1-(5'-phosphoribosyl)acetamidine + L-Glutamate (R04463, EC 6.3.5.3). Catalysed by phosphoribosylformylglycinamidine synthase subunit PurS: ADU37_CDS22670; phosphoribosylformylglycinamidine synthase subunit PurQ / glutaminase: ADU37_CDS22660; phosphoribosylformylglycinamidine synthase subunit PurL: ADU37_CDS22400.
5. 2-(Formamido)-N1-(5'-phosphoribosyl)acetamidine => Aminoimidazole ribotide. ATP + 2-(Formamido)-N1-(5'-phosphoribosyl)acetamidine <=> ADP + Orthophosphate + Aminoimidazole ribotide (R04208, EC 6.3.3.1). Catalysed by phosphoribosylformylglycinamidine cyclo-ligase: ADU37_CDS22800.
6. Aminoimidazole ribotide => 5-Carboxyamino-1-(5-phospho-D-ribosyl)imidazole. ATP + Aminoimidazole ribotide + HCO3- <=> ADP + Orthophosphate + 5-Carboxyamino-1-(5-phospho-D-ribosyl)imidazole (R07404, EC 6.3.4.18). Catalysed by 5-(carboxyamino)imidazole ribonucleotide synthase: ADU37_CDS17880.
7. 5-Carboxyamino-1-(5-phospho-D-ribosyl)imidazole <=> 1-(5-Phospho-D-ribosyl)-5-amino-4-imidazolecarboxylate (R07405, EC 5.4.99.18). Catalysed by 5-(carboxyamino)imidazole ribonucleotide mutase: ADU37_CDS17890, ADU37_CDS22730.
8. 1-(5-Phospho-D-ribosyl)-5-amino-4-imidazolecarboxylate <=> 1-(5'-Phosphoribosyl)-5-amino-4-(N-succinocarboxamide)-imidazole. ATP + 1-(5-Phospho-D-ribosyl)-5-amino-4-imidazolecarboxylate + L-Aspartate <=> ADP + Orthophosphate + 1-(5'-Phosphoribosyl)-5-amino-4-(N-succinocarboxamide)-imidazole (R04591, EC 6.3.2.6). Catalysed by phosphoribosylaminoimidazole-succinocarboxamide synthase: ADU37_CDS22300, ADU37_CDS22810.
9. 1-(5'-Phosphoribosyl)-5-amino-4-(N-succinocarboxamide)-imidazole <=> 1-(5'-Phosphoribosyl)-5-amino-4-imidazolecarboxamide. 1-(5'-Phosphoribosyl)-5-amino-4-(N-succinocarboxamide)-imidazole <=> Fumarate + 1-(5'-Phosphoribosyl)-5-amino-4-imidazolecarboxamide (R04559, EC 4.3.2.2). Catalysed by adenylosuccinate lyase: ADU37_CDS09320.
10. 1-(5'-Phosphoribosyl)-5-amino-4-imidazolecarboxamide => 1-(5'-Phosphoribosyl)-5-formamido-4-imidazolecarboxamide. Formate + ATP + 1-(5'-Phosphoribosyl)-5-amino-4-imidazolecarboxamide <=> ADP + Orthophosphate + 1-(5'-Phosphoribosyl)-5-formamido-4-imidazolecarboxamide (R06975, EC 6.3.4.23). Catalysed by 5-formaminoimidazole-4-carboxamide-1-(beta)-D-ribofuranosyl 5'-monophosphate synthetase: ADU37_CDS22240, ADU37_CDS22310, ADU37_CDS22690.
11. 1-(5'-Phosphoribosyl)-5-formamido-4-imidazolecarboxamide <=> IMP. IMP + H2O <=> 1-(5'-Phosphoribosyl)-5-formamido-4-imidazolecarboxamide (R01127, EC 3.5.4.10). Catalysed by IMP cyclohydrolase: ADU37_CDS22320.

Adenine ribonucleotide biosynthesis, IMP => ADP,ATP (module M00049, complete in this genome):
1. IMP => N6-(1,2-Dicarboxyethyl)-AMP. GTP + IMP + L-Aspartate <=> GDP + Orthophosphate + N6-(1,2-Dicarboxyethyl)-AMP (R01135, EC 6.3.4.4). Catalysed by adenylosuccinate synthase: ADU37_CDS12250.
2. N6-(1,2-Dicarboxyethyl)-AMP => AMP. N6-(1,2-Dicarboxyethyl)-AMP <=> Fumarate + AMP (R01083, EC 4.3.2.2). Catalysed by adenylosuccinate lyase: ADU37_CDS09320.
3. AMP <=> ADP. ATP + AMP <=> 2 ADP (R00127, EC 2.7.4.3). Catalysed by adenylate kinase: ADU37_CDS02460, ADU37_CDS11790, ADU37_CDS12820; adenylate kinase: ADU37_CDS08750.
4. ADP <=> ATP. ATP + NDP <=> ADP + Nucleoside triphosphate (R00331, EC 2.7.4.6). Catalysed by nucleoside-diphosphate kinase: ADU37_CDS04810.

Guanine ribonucleotide biosynthesis, IMP => GDP,GTP (module M00050, partly present):
1. IMP => Xanthosine 5'-phosphate. IMP + NAD+ + H2O <=> Xanthosine 5'-phosphate + NADH + H+ (R01130, EC 1.1.1.205). Catalysed by IMP dehydrogenase: ADU37_CDS22210.
2. Xanthosine 5'-phosphate => GMP. ATP + Xanthosine 5'-phosphate + Ammonia <=> AMP + Diphosphate + GMP (R01230, EC 6.3.5.2). Catalysed by GMP synthase (glutamine-hydrolysing): ADU37_CDS22180, ADU37_CDS22200. Alternatively: ATP + Xanthosine 5'-phosphate + L-Glutamine + H2O <=> AMP + Diphosphate + GMP + L-Glutamate (R01231, EC 6.3.5.2). Catalysed by GMP synthase (glutamine-hydrolysing): ADU37_CDS22180, ADU37_CDS22200.
3. GMP <=> GDP. Reaction R00332. No gene is listed for this step.
4. GDP <=> GTP. ATP + GDP <=> ADP + GTP (R00330, EC 2.7.4.6). Catalysed by nucleoside-diphosphate kinase: ADU37_CDS04810.

Deoxyribonucleotide biosynthesis, ADP/GDP/CDP/UDP => dATP/dGTP/dCTP/dUTP (module M00053, partly present):
1. ADP => dADP. dADP + Thioredoxin disulfide + H2O <=> Thioredoxin + ADP (R02017, EC 1.17.4.1). Catalysed by ribonucleoside-diphosphate reductase alpha chain: ADU37_CDS13210.
2. dADP <=> dATP. ATP + dADP <=> ADP + dATP (R01137, EC 2.7.4.6). Catalysed by nucleoside-diphosphate kinase: ADU37_CDS04810.
3. New starting compound: GDP => dGDP. dGDP + Thioredoxin disulfide + H2O <=> GDP + Thioredoxin (R02019, EC 1.17.4.1). Catalysed by ribonucleoside-diphosphate reductase alpha chain: ADU37_CDS13210.
4. dGDP <=> dGTP. ATP + dGDP <=> ADP + dGTP (R01857, EC 2.7.4.6). Catalysed by nucleoside-diphosphate kinase: ADU37_CDS04810.
5. New starting compound: CDP => dCDP. dCDP + Thioredoxin disulfide + H2O <=> Thioredoxin + CDP (R02024, EC 1.17.4.1). Catalysed by ribonucleoside-diphosphate reductase alpha chain: ADU37_CDS13210.
6. dCDP => dCTP. ATP + dCDP <=> ADP + dCTP (R02326, EC 2.7.4.6). Catalysed by nucleoside-diphosphate kinase: ADU37_CDS04810.
7. New starting compound: UDP => dUDP. dUDP + Thioredoxin disulfide + H2O <=> Thioredoxin + UDP (R02018, EC 1.17.4.1). Catalysed by ribonucleoside-diphosphate reductase alpha chain: ADU37_CDS13210.
8. dUDP => dUTP. ATP + dUDP <=> ADP + dUTP (R02331, EC 2.7.4.6). Catalysed by nucleoside-diphosphate kinase: ADU37_CDS04810.

Further reactions:
  IMP => Inosine. IMP + H2O <=> Inosine + Orthophosphate (R01126, EC 3.1.3.5). Catalysed by 5'/3'-nucleotidase: ADU37_CDS14710.
  AMP => Adenosine. AMP + H2O <=> Adenosine + Orthophosphate (R00183, EC 3.1.3.5). Catalysed by 5'/3'-nucleotidase: ADU37_CDS14710.
  GMP => Guanosine. GMP + H2O <=> Guanosine + Orthophosphate (R01227, EC 3.1.3.5). Catalysed by 5'/3'-nucleotidase: ADU37_CDS14710.
  Guanosine <=> Guanine. Guanosine + Orthophosphate <=> Guanine + alpha-D-Ribose 1-phosphate (R02147, EC 2.4.2.15). Catalysed by guanosine phosphorylase: ADU37_CDS15240.
  D-Ribose 5-phosphate => 5-Phospho-alpha-D-ribose 1-diphosphate. ATP + D-Ribose 5-phosphate <=> AMP + 5-Phospho-alpha-D-ribose 1-diphosphate (R01049, EC 2.7.6.1). Catalysed by ribose-phosphate pyrophosphokinase: ADU37_CDS00330.
  dAMP <=> dADP. ATP + dAMP <=> ADP + dADP (R01547, EC 2.7.4.3). Catalysed by adenylate kinase: ADU37_CDS02460, ADU37_CDS11790, ADU37_CDS12820; adenylate kinase: ADU37_CDS08750.
  dAMP <=> Deoxyadenosine. dAMP + H2O <=> Deoxyadenosine + Orthophosphate (R02088, EC 3.1.3.5). Catalysed by 5'/3'-nucleotidase: ADU37_CDS14710.
  AMP => Adenine. AMP + Orthophosphate <=> Adenine + D-Ribose 1,5-bisphosphate (R10836, EC 2.4.2.57). Catalysed by AMP phosphorylase: ADU37_CDS06780.
  Xanthosine 5'-phosphate => Xanthosine. Xanthosine 5'-phosphate + H2O <=> Xanthosine + Orthophosphate (R02719, EC 3.1.3.5). Catalysed by 5'/3'-nucleotidase: ADU37_CDS14710.
  Carbamoyl phosphate => HCO3- + Ammonia. ATP + Ammonia + HCO3- <=> ADP + Carbamoyl phosphate + H2O (R00150, EC 2.7.2.2). Catalysed by carbamate kinase: ADU37_CDS19560.
  ADP => P1,P4-Bis(5'-adenosyl)tetraphosphate. ADP + ATP <=> Orthophosphate + P1,P4-Bis(5'-adenosyl)tetraphosphate (R00126, EC 2.7.7.53). Catalysed by ATP adenylyltransferase: ADU37_CDS15650, ADU37_CDS19010.
  ATP => ADP. ATP + H2O <=> ADP + Orthophosphate (R00086, EC 3.6.1.15). Catalysed by nucleoside-triphosphatase: ADU37_CDS14880.
  ATP => 3',5'-Cyclic AMP. ATP <=> 3',5'-Cyclic AMP + Diphosphate (R00089, EC 4.6.1.1). Catalysed by adenylate cyclase, class 2: ADU37_CDS04470, ADU37_CDS16440.
  ATP => dATP. ATP + Formate <=> dATP + CO2 + H2O (R11634, EC 1.1.98.6). Catalysed by ribonucleoside-triphosphate reductase (formate): ADU37_CDS11140.
  dGTP => dGMP. dGTP + H2O <=> dGMP + Diphosphate (R01855, EC 3.6.1.-). Catalysed by XTP/dITP diphosphohydrolase: ADU37_CDS19760.
  dGMP <=> Deoxyguanosine. dGMP + H2O <=> Deoxyguanosine + Orthophosphate (R01968, EC 3.1.3.5). Catalysed by 5'/3'-nucleotidase: ADU37_CDS14710.
  N6-Succino-2-amino-2'-deoxyadenylate => dZMP. N6-Succino-2-amino-2'-deoxyadenylate <=> dZMP + Fumarate (R12851, EC 4.3.2.2). Catalysed by adenylosuccinate lyase: ADU37_CDS09320.
  dZDP => dZTP. dZDP + ATP <=> dZTP + ADP (R12853, EC 2.7.4.6). Catalysed by nucleoside-diphosphate kinase: ADU37_CDS04810.
  GTP => 3',5'-Cyclic GMP. GTP <=> 3',5'-Cyclic GMP + Diphosphate (R00434, EC 4.6.1.1). Catalysed by adenylate cyclase, class 2: ADU37_CDS04470, ADU37_CDS16440.
  GTP => dGTP. GTP + Formate <=> dGTP + CO2 + H2O (R11633, EC 1.1.98.6). Catalysed by ribonucleoside-triphosphate reductase (formate): ADU37_CDS11140.
  IDP <=> ITP. ATP + IDP <=> ADP + ITP (R00722, EC 2.7.4.6). Catalysed by nucleoside-diphosphate kinase: ADU37_CDS04810.
  ITP => IMP. ITP + H2O <=> IMP + Diphosphate (R00720, EC 3.6.1.66). Catalysed by XTP/dITP diphosphohydrolase: ADU37_CDS19760.
  alpha-D-Ribose 1-phosphate <=> D-Ribose 5-phosphate (R01057, EC 5.4.2.2, 5.4.2.7). Catalysed by phosphomannomutase / phosphoglucomutase: ADU37_CDS01870, ADU37_CDS22560; phosphopentomutase: ADU37_CDS18910.
  XTP => Xanthosine 5'-phosphate. XTP + H2O <=> Xanthosine 5'-phosphate + Diphosphate (R02720, EC 3.6.1.66). Catalysed by XTP/dITP diphosphohydrolase: ADU37_CDS19760.
  dIDP <=> dITP. ATP + dIDP <=> ADP + dITP (R03530, EC 2.7.4.6). Catalysed by nucleoside-diphosphate kinase: ADU37_CDS04810.
  dITP => 2'-Deoxyinosine 5'-phosphate. dITP + H2O <=> 2'-Deoxyinosine 5'-phosphate + Diphosphate (R03531, EC 3.6.1.66). Catalysed by XTP/dITP diphosphohydrolase: ADU37_CDS19760.
  3'-AMP => Adenosine. 3'-AMP + H2O <=> Adenosine + Orthophosphate (R01562, EC 3.1.3.6). Catalysed by 5'/3'-nucleotidase: ADU37_CDS14710.
  Guanosine 3'-phosphate => Guanosine. Guanosine 3'-phosphate + H2O <=> Guanosine + Orthophosphate (R02148, EC 3.1.3.6). Catalysed by 5'/3'-nucleotidase: ADU37_CDS14710.
  Adenylyl sulfate => P1,P4-Bis(5'-adenosyl)tetraphosphate. Adenylyl sulfate + ATP <=> Sulfate + P1,P4-Bis(5'-adenosyl)tetraphosphate (R01618, EC 2.7.7.53). Catalysed by ATP adenylyltransferase: ADU37_CDS15650, ADU37_CDS19010.

Modules complete in this genome:
  De novo purine biosynthesis, PRPP + glutamine => IMP (M00048)
  Adenine ribonucleotide biosynthesis, IMP => ADP,ATP (M00049)
  PRPP biosynthesis, ribose-5P => PRPP (M00005)
  Pentose bisphosphate pathway (nucleoside degradation), archaea, nucleoside/NMP => 3-PGA/glycerone phosphate (M00968)
